# LOC105170257 targets

Organism: Sesamum indicum
Source: PlantRegMap
Method: promoter scan with the factor's binding motif, no further support

Genes with the motif in their promoter (1471):
LOC105155175, LOC105155181, LOC105155188, LOC105155200, LOC105155204, LOC105155210, LOC105155216, LOC105155242, LOC105155259, LOC105155263, LOC105155273, LOC105155296, LOC105155299, LOC105155313, LOC105155322, LOC105155337, LOC105155384, LOC105155400, LOC105155401, LOC105155423, LOC105155454, LOC105155455, LOC105155467, LOC105155503, LOC105155507,
LOC105155511, LOC105155514, LOC105155621, LOC105155644, LOC105155723, LOC105155727, LOC105155762, LOC105155793, LOC105155794, LOC105155799, LOC105155801, LOC105155807, LOC105155814, LOC105155844, LOC105155846, LOC105155866, LOC105155903, LOC105155905, LOC105155907, LOC105155934, LOC105155976, LOC105155978, LOC105155981, LOC105155996, LOC105155997,
LOC105156013, LOC105156023, LOC105156068, LOC105156069, LOC105156093, LOC105156125, LOC105156127, LOC105156139, LOC105156141, LOC105156142, LOC105156153, LOC105156179, LOC105156214, LOC105156252, LOC105156253, LOC105156279, LOC105156305, LOC105156333, LOC105156370, LOC105156434, LOC105156482, LOC105156487, LOC105156499, LOC105156558, LOC105156568,
LOC105156578, LOC105156620, LOC105156628, LOC105156686, LOC105156718, LOC105156737, LOC105156748, LOC105156777, LOC105156799, LOC105156810, LOC105156911, LOC105156931, LOC105156939, LOC105156949, LOC105156952, LOC105156954, LOC105156989, LOC105157007, LOC105157018, LOC105157038, LOC105157045, LOC105157055, LOC105157058, LOC105157083, LOC105157087,
LOC105157103, LOC105157116, LOC105157207, LOC105157237, LOC105157276, LOC105157310, LOC105157318, LOC105157355, LOC105157356, LOC105157357, LOC105157359, LOC105157365, LOC105157371, LOC105157389, LOC105157396, LOC105157404, LOC105157408, LOC105157422, LOC105157458, LOC105157461, LOC105157526, LOC105157551, LOC105157578, LOC105157584, LOC105157591,
LOC105157601, LOC105157621, LOC105157622, LOC105157668, LOC105157673, LOC105157714, LOC105157776, LOC105157778, LOC105157789, LOC105157826, LOC105157831, LOC105157849, LOC105157851, LOC105157852, LOC105157857, LOC105157860, LOC105157889, LOC105157890, LOC105157907, LOC105157910, LOC105157915, LOC105157927, LOC105157928, LOC105157943, LOC105158001,
LOC105158027, LOC105158046, LOC105158087, LOC105158092, LOC105158093, LOC105158132, LOC105158133, LOC105158151, LOC105158165, LOC105158175, LOC105158208, LOC105158226, LOC105158230, LOC105158239, LOC105158248, LOC105158272, LOC105158291, LOC105158299, LOC105158312, LOC105158313, LOC105158314, LOC105158323, LOC105158333, LOC105158365, LOC105158367,
LOC105158391, LOC105158405, LOC105158422, LOC105158431, LOC105158433, LOC105158467, LOC105158497, LOC105158505, LOC105158516, LOC105158580, LOC105158638, LOC105158647, LOC105158654, LOC105158656, LOC105158657, LOC105158711, LOC105158717, LOC105158718, LOC105158719, LOC105158738, LOC105158772, LOC105158791, LOC105158797, LOC105158807, LOC105158815,
LOC105158822, LOC105158836, LOC105158837, LOC105158852, LOC105158873, LOC105158906, LOC105158917, LOC105158988, LOC105158989, LOC105159000, LOC105159001, LOC105159007, LOC105159023, LOC105159026, LOC105159032, LOC105159047, LOC105159068, LOC105159080, LOC105159133, LOC105159174, LOC105159193, LOC105159216, LOC105159241, LOC105159255, LOC105159265,
LOC105159278, LOC105159280, LOC105159281, LOC105159282, LOC105159296, LOC105159300, LOC105159313, LOC105159327, LOC105159350, LOC105159421, LOC105159425, LOC105159433, LOC105159457, LOC105159506, LOC105159536, LOC105159552, LOC105159597, LOC105159598, LOC105159611, LOC105159612, LOC105159633, LOC105159641, LOC105159652, LOC105159680, LOC105159686,
LOC105159730, LOC105159735, LOC105159737, LOC105159758, LOC105159759, LOC105159763, LOC105159780, LOC105159787, LOC105159790, LOC105159800, LOC105159838, LOC105159840, LOC105159877, LOC105159898, LOC105160028, LOC105160034, LOC105160048, LOC105160059, LOC105160080, LOC105160103, LOC105160134, LOC105160150, LOC105160152, LOC105160160, LOC105160179,
LOC105160207, LOC105160239, LOC105160252, LOC105160256, LOC105160274, LOC105160308, LOC105160312, LOC105160320, LOC105160327, LOC105160336, LOC105160436, LOC105160440, LOC105160454, LOC105160469, LOC105160470, LOC105160508, LOC105160519, LOC105160588, LOC105160603, LOC105160644, LOC105160670, LOC105160689, LOC105160694, LOC105160725, LOC105160729,
LOC105160749, LOC105160756, LOC105160790, LOC105160793, LOC105160806, LOC105160848, LOC105160865, LOC105160868, LOC105160932, LOC105160963, LOC105160968, LOC105161003, LOC105161013, LOC105161030, LOC105161049, LOC105161057, LOC105161076, LOC105161085, LOC105161086, LOC105161111, LOC105161114, LOC105161142, LOC105161145, LOC105161149, LOC105161159,
LOC105161184, LOC105161202, LOC105161223, LOC105161265, LOC105161302, LOC105161328, LOC105161333, LOC105161359, LOC105161398, LOC105161429, LOC105161448, LOC105161464, LOC105161473, LOC105161499, LOC105161515, LOC105161551, LOC105161596, LOC105161605, LOC105161613, LOC105161615, LOC105161621, LOC105161650, LOC105161729, LOC105161744, LOC105161793,
LOC105161799, LOC105161802, LOC105161896, LOC105161920, LOC105161954, LOC105161998, LOC105162005, LOC105162050, LOC105162093, LOC105162100, LOC105162138, LOC105162146, LOC105162152, LOC105162158, LOC105162165, LOC105162169, LOC105162174, LOC105162193, LOC105162198, LOC105162215, LOC105162237, LOC105162238, LOC105162251, LOC105162257, LOC105162283,
LOC105162286, LOC105162298, LOC105162300, LOC105162302, LOC105162306, LOC105162325, LOC105162326, LOC105162349, LOC105162386, LOC105162396, LOC105162432, LOC105162440, LOC105162456, LOC105162467, LOC105162469, LOC105162475, LOC105162494, LOC105162495, LOC105162507, LOC105162548, LOC105162562, LOC105162571, LOC105162572, LOC105162588, LOC105162615,
LOC105162650, LOC105162661, LOC105162662, LOC105162664, LOC105162711, LOC105162745, LOC105162749, LOC105162756, LOC105162761, LOC105162767, LOC105162770, LOC105162824, LOC105162864, LOC105162866, LOC105162880, LOC105162889, LOC105162898, LOC105162935, LOC105162942, LOC105162957, LOC105162973, LOC105162992, LOC105163021, LOC105163023, LOC105163034,
LOC105163035, LOC105163046, LOC105163078, LOC105163120, LOC105163138, LOC105163205, LOC105163240, LOC105163246, LOC105163252, LOC105163255, LOC105163276, LOC105163293, LOC105163336, LOC105163357, LOC105163361, LOC105163363, LOC105163379, LOC105163416, LOC105163419, LOC105163452, LOC105163454, LOC105163467, LOC105163472, LOC105163475, LOC105163500,
LOC105163539, LOC105163556, LOC105163574, LOC105163671, LOC105163679, LOC105163685, LOC105163729, LOC105163754, LOC105163767, LOC105163769, LOC105163775, LOC105163805, LOC105163806, LOC105163812, LOC105163825, LOC105163842, LOC105163849, LOC105163857, LOC105163881, LOC105163885, LOC105163905, LOC105163963, LOC105163984, LOC105163986, LOC105163999,
LOC105164002, LOC105164013, LOC105164037, LOC105164046, LOC105164066, LOC105164139, LOC105164190, LOC105164192, LOC105164198, LOC105164237, LOC105164241, LOC105164265, LOC105164333, LOC105164366, LOC105164377, LOC105164393, LOC105164394, LOC105164430, LOC105164446, LOC105164471, LOC105164509, LOC105164511, LOC105164512, LOC105164521, LOC105164532,
LOC105164544, LOC105164547, LOC105164567, LOC105164586, LOC105164593, LOC105164601, LOC105164610, LOC105164611, LOC105164612, LOC105164682, LOC105164706, LOC105164710, LOC105164711, LOC105164759, LOC105164764, LOC105164770, LOC105164772, LOC105164784, LOC105164794, LOC105164808, LOC105164819, LOC105164843, LOC105164850, LOC105164882, LOC105164883,
LOC105164916, LOC105164942, LOC105164946, LOC105165024, LOC105165027, LOC105165033, LOC105165036, LOC105165057, LOC105165059, LOC105165069, LOC105165074, LOC105165075, LOC105165148, LOC105165160, LOC105165163, LOC105165222, LOC105165230, LOC105165241, LOC105165251, LOC105165258, LOC105165273, LOC105165290, LOC105165301, LOC105165315, LOC105165321,
LOC105165325, LOC105165329, LOC105165356, LOC105165384, LOC105165389, LOC105165403, LOC105165431, LOC105165432, LOC105165435, LOC105165460, LOC105165461, LOC105165462, LOC105165492, LOC105165501, LOC105165502, LOC105165547, LOC105165583, LOC105165643, LOC105165681, LOC105165705, LOC105165732, LOC105165736, LOC105165770, LOC105165783, LOC105165785,
LOC105165810, LOC105165812, LOC105165813, LOC105165818, LOC105165837, LOC105165844, LOC105165864, LOC105165866, LOC105165878, LOC105165880, LOC105165889, LOC105165891, LOC105165930, LOC105165938, LOC105165941, LOC105165953, LOC105165959, LOC105165963, LOC105166041, LOC105166044, LOC105166048, LOC105166070, LOC105166085, LOC105166103, LOC105166113,
LOC105166137, LOC105166202, LOC105166233, LOC105166251, LOC105166253, LOC105166269, LOC105166295, LOC105166296, LOC105166334, LOC105166345, LOC105166346, LOC105166360, LOC105166414, LOC105166426, LOC105166436, LOC105166454, LOC105166479, LOC105166484, LOC105166556, LOC105166575, LOC105166582, LOC105166593, LOC105166601, LOC105166647, LOC105166653,
LOC105166701, LOC105166719, LOC105166736, LOC105166747, LOC105166806, LOC105166828, LOC105166837, LOC105166841, LOC105166852, LOC105166878, LOC105166883, LOC105166888, LOC105166894, LOC105166969, LOC105166971, LOC105167008, LOC105167026, LOC105167036, LOC105167043, LOC105167064, LOC105167120, LOC105167136, LOC105167157, LOC105167171, LOC105167174,
LOC105167180, LOC105167184, LOC105167191, LOC105167192, LOC105167196, LOC105167197, LOC105167199, LOC105167219, LOC105167227, LOC105167232, LOC105167252, LOC105167305, LOC105167314, LOC105167328, LOC105167335, LOC105167342, LOC105167375, LOC105167389, LOC105167413, LOC105167414, LOC105167442, LOC105167446, LOC105167471, LOC105167504, LOC105167512,
LOC105167514, LOC105167534, LOC105167579, LOC105167581, LOC105167587, LOC105167590, LOC105167597, LOC105167599, LOC105167621, LOC105167642, LOC105167677, LOC105167678, LOC105167706, LOC105167709, LOC105167713, LOC105167750, LOC105167758, LOC105167763, LOC105167784, LOC105167857, LOC105167886, LOC105167901, LOC105167944, LOC105167948, LOC105167978,
LOC105168016, LOC105168018, LOC105168019, LOC105168022, LOC105168024, LOC105168026, LOC105168040, LOC105168051, LOC105168052, LOC105168175, LOC105168188, LOC105168203, LOC105168216, LOC105168218, LOC105168250, LOC105168252, LOC105168264, LOC105168276, LOC105168300, LOC105168301, LOC105168321, LOC105168329, LOC105168359, LOC105168370, LOC105168389,
LOC105168404, LOC105168407, LOC105168417, LOC105168481, LOC105168493, LOC105168499, LOC105168522, LOC105168523, LOC105168602, LOC105168628, LOC105168706, LOC105168717, LOC105168736, LOC105168737, LOC105168739, LOC105168743, LOC105168744, LOC105168784, LOC105168814, LOC105168831, LOC105168833, LOC105168846, LOC105168861, LOC105168871, LOC105168926,
LOC105168927, LOC105168930, LOC105168941, LOC105168947, LOC105168997, LOC105169003, LOC105169014, LOC105169016, LOC105169058, LOC105169077, LOC105169090, LOC105169097, LOC105169110, LOC105169132, LOC105169135, LOC105169144, LOC105169150, LOC105169187, LOC105169267, LOC105169302, LOC105169312, LOC105169320, LOC105169321, LOC105169351, LOC105169373,
LOC105169389, LOC105169400, LOC105169422, LOC105169426, LOC105169442, LOC105169443, LOC105169444, LOC105169487, LOC105169506, LOC105169508, LOC105169510, LOC105169538, LOC105169539, LOC105169542, LOC105169546, LOC105169567, LOC105169585, LOC105169632, LOC105169633, LOC105169640, LOC105169652, LOC105169659, LOC105169664, LOC105169670, LOC105169692,
LOC105169706, LOC105169709, LOC105169716, LOC105169721, LOC105169726, LOC105169745, LOC105169749, LOC105169756, LOC105169761, LOC105169767, LOC105169778, LOC105169839, LOC105169849, LOC105169850, LOC105169853, LOC105169885, LOC105169898, LOC105169925, LOC105169961, LOC105169984, LOC105170003, LOC105170012, LOC105170016, LOC105170061, LOC105170064,
LOC105170071, LOC105170083, LOC105170100, LOC105170101, LOC105170106, LOC105170119, LOC105170130, LOC105170152, LOC105170170, LOC105170179, LOC105170196, LOC105170208, LOC105170233, LOC105170242, LOC105170247, LOC105170256, LOC105170318, LOC105170320, LOC105170322, LOC105170333, LOC105170466, LOC105170481, LOC105170484, LOC105170490, LOC105170493,
LOC105170499, LOC105170503, LOC105170527, LOC105170541, LOC105170545, LOC105170548, LOC105170565, LOC105170570, LOC105170573, LOC105170590, LOC105170648, LOC105170652, LOC105170669, LOC105170682, LOC105170691, LOC105170694, LOC105170730, LOC105170744, LOC105170758, LOC105170764, LOC105170785, LOC105170817, LOC105170821, LOC105170833, LOC105170839,
LOC105170848, LOC105170856, LOC105170858, LOC105170865, LOC105170887, LOC105170891, LOC105170895, LOC105170909, LOC105170915, LOC105170924, LOC105170970, LOC105171003, LOC105171007, LOC105171026, LOC105171055, LOC105171073, LOC105171094, LOC105171118, LOC105171122, LOC105171125, LOC105171130, LOC105171144, LOC105171147, LOC105171165, LOC105171178,
LOC105171183, LOC105171186, LOC105171215, LOC105171242, LOC105171243, LOC105171254, LOC105171260, LOC105171262, LOC105171264, LOC105171279, LOC105171304, LOC105171318, LOC105171330, LOC105171340, LOC105171404, LOC105171469, LOC105171470, LOC105171501, LOC105171504, LOC105171525, LOC105171541, LOC105171546, LOC105171577, LOC105171622, LOC105171638,
LOC105171714, LOC105171716, LOC105171744, LOC105171782, LOC105171810, LOC105171816, LOC105171831, LOC105171842, LOC105171850, LOC105171851, LOC105171859, LOC105171865, LOC105171867, LOC105171897, LOC105171925, LOC105171946, LOC105171948, LOC105171976, LOC105172011, LOC105172045, LOC105172074, LOC105172078, LOC105172109, LOC105172115, LOC105172121,
LOC105172155, LOC105172197, LOC105172209, LOC105172279, LOC105172291, LOC105172299, LOC105172311, LOC105172313, LOC105172334, LOC105172370, LOC105172376, LOC105172408, LOC105172421, LOC105172425, LOC105172426, LOC105172448, LOC105172473, LOC105172477, LOC105172486, LOC105172489, LOC105172491, LOC105172502, LOC105172505, LOC105172506, LOC105172509,
LOC105172533, LOC105172538, LOC105172541, LOC105172544, LOC105172554, LOC105172558, LOC105172591, LOC105172592, LOC105172611, LOC105172670, LOC105172678, LOC105172688, LOC105172707, LOC105172710, LOC105172716, LOC105172734, LOC105172751, LOC105172831, LOC105172832, LOC105172833, LOC105172841, LOC105172866, LOC105172876, LOC105172890, LOC105172899,
LOC105172947, LOC105172965, LOC105172974, LOC105172985, LOC105172999, LOC105173015, LOC105173084, LOC105173086, LOC105173115, LOC105173119, LOC105173120, LOC105173121, LOC105173130, LOC105173144, LOC105173162, LOC105173165, LOC105173188, LOC105173205, LOC105173216, LOC105173217, LOC105173225, LOC105173242, LOC105173250, LOC105173276, LOC105173288,
LOC105173325, LOC105173326, LOC105173353, LOC105173359, LOC105173364, LOC105173370, LOC105173379, LOC105173403, LOC105173416, LOC105173418, LOC105173431, LOC105173440, LOC105173549, LOC105173563, LOC105173571, LOC105173634, LOC105173694, LOC105173799, LOC105173801, LOC105173817, LOC105173818, LOC105173899, LOC105173941, LOC105173950, LOC105173959,
LOC105174001, LOC105174025, LOC105174046, LOC105174062, LOC105174063, LOC105174064, LOC105174081, LOC105174087, LOC105174096, LOC105174099, LOC105174102, LOC105174120, LOC105174127, LOC105174154, LOC105174175, LOC105174209, LOC105174283, LOC105174288, LOC105174335, LOC105174351, LOC105174353, LOC105174355, LOC105174388, LOC105174430, LOC105174431,
LOC105174445, LOC105174456, LOC105174480, LOC105174481, LOC105174486, LOC105174487, LOC105174492, LOC105174502, LOC105174510, LOC105174529, LOC105174538, LOC105174570, LOC105174588, LOC105174589, LOC105174596, LOC105174605, LOC105174616, LOC105174617, LOC105174635, LOC105174664, LOC105174672, LOC105174699, LOC105174763, LOC105174781, LOC105174784,
LOC105174829, LOC105174855, LOC105174856, LOC105174865, LOC105174869, LOC105174870, LOC105174886, LOC105174890, LOC105174939, LOC105174949, LOC105174951, LOC105174953, LOC105174962, LOC105174963, LOC105174966, LOC105174990, LOC105174991, LOC105175027, LOC105175028, LOC105175040, LOC105175059, LOC105175066, LOC105175095, LOC105175132, LOC105175211,
LOC105175238, LOC105175272, LOC105175276, LOC105175279, LOC105175283, LOC105175288, LOC105175305, LOC105175311, LOC105175315, LOC105175353, LOC105175368, LOC105175373, LOC105175379, LOC105175393, LOC105175397, LOC105175400, LOC105175401, LOC105175402, LOC105175409, LOC105175449, LOC105175456, LOC105175457, LOC105175458, LOC105175461, LOC105175475,
LOC105175482, LOC105175490, LOC105175499, LOC105175553, LOC105175563, LOC105175568, LOC105175573, LOC105175581, LOC105175638, LOC105175660, LOC105175661, LOC105175674, LOC105175690, LOC105175694, LOC105175700, LOC105175706, LOC105175726, LOC105175740, LOC105175748, LOC105175774, LOC105175778, LOC105175880, LOC105175894, LOC105175898, LOC105175899,
LOC105175904, LOC105175906, LOC105175931, LOC105175961, LOC105175968, LOC105175994, LOC105176004, LOC105176020, LOC105176055, LOC105176063, LOC105176101, LOC105176103, LOC105176117, LOC105176136, LOC105176151, LOC105176233, LOC105176235, LOC105176236, LOC105176248, LOC105176272, LOC105176299, LOC105176326, LOC105176363, LOC105176395, LOC105176400,
LOC105176440, LOC105176462, LOC105176463, LOC105176493, LOC105176505, LOC105176514, LOC105176515, LOC105176532, LOC105176592, LOC105176598, LOC105176613, LOC105176633, LOC105176636, LOC105176672, LOC105176683, LOC105176688, LOC105176711, LOC105176713, LOC105176740, LOC105176742, LOC105176745, LOC105176762, LOC105176780, LOC105176787, LOC105176809,
LOC105176811, LOC105176812, LOC105176814, LOC105176822, LOC105176865, LOC105176873, LOC105176902, LOC105176926, LOC105176945, LOC105176955, LOC105176992, LOC105177010, LOC105177050, LOC105177052, LOC105177055, LOC105177063, LOC105177071, LOC105177083, LOC105177098, LOC105177113, LOC105177115, LOC105177124, LOC105177134, LOC105177137, LOC105177140,
LOC105177146, LOC105177161, LOC105177164, LOC105177185, LOC105177186, LOC105177202, LOC105177205, LOC105177210, LOC105177219, LOC105177237, LOC105177260, LOC105177270, LOC105177309, LOC105177314, LOC105177334, LOC105177360, LOC105177364, LOC105177387, LOC105177397, LOC105177441, LOC105177450, LOC105177452, LOC105177489, LOC105177498, LOC105177514,
LOC105177519, LOC105177520, LOC105177543, LOC105177590, LOC105177636, LOC105177643, LOC105177644, LOC105177669, LOC105177744, LOC105177754, LOC105177766, LOC105177771, LOC105177782, LOC105177785, LOC105177799, LOC105177830, LOC105177840, LOC105177841, LOC105177861, LOC105177905, LOC105177950, LOC105177953, LOC105177966, LOC105177984, LOC105178009,
LOC105178011, LOC105178027, LOC105178031, LOC105178032, LOC105178040, LOC105178058, LOC105178063, LOC105178088, LOC105178112, LOC105178139, LOC105178144, LOC105178154, LOC105178167, LOC105178217, LOC105178238, LOC105178248, LOC105178259, LOC105178277, LOC105178293, LOC105178315, LOC105178329, LOC105178332, LOC105178337, LOC105178342, LOC105178357,
LOC105178368, LOC105178395, LOC105178398, LOC105178401, LOC105178428, LOC105178447, LOC105178455, LOC105178479, LOC105178488, LOC105178513, LOC105178525, LOC105178538, LOC105178546, LOC105178560, LOC105178581, LOC105178593, LOC105178612, LOC105178619, LOC105178622, LOC105178624, LOC105178634, LOC105178650, LOC105178652, LOC105178654, LOC105178655,
LOC105178670, LOC105178709, LOC105178710, LOC105178717, LOC105178739, LOC105178746, LOC105178777, LOC105178780, LOC105178807, LOC105178809, LOC105178814, LOC105178815, LOC105178840, LOC105178842, LOC105178870, LOC105178871, LOC105178902, LOC105178934, LOC105178940, LOC105178954, LOC105178966, LOC105178971, LOC105179083, LOC105179100, LOC105179131,
LOC105179214, LOC105179222, LOC105179226, LOC105179233, LOC105179271, LOC105179280, LOC105179296, LOC105179319, LOC105179325, LOC105179329, LOC105179340, LOC105179361, LOC105179391, LOC105179401, LOC105179403, LOC105179413, LOC105179421, LOC105179429, LOC105179434, LOC105179450, LOC105179451, LOC105179471, LOC105179476, LOC105179492, LOC105179515,
LOC105179529, LOC105179544, LOC105179550, LOC105179551, LOC105179553, LOC105179561, LOC105179578, LOC105179603, LOC105179634, LOC105179637, LOC105179638, LOC105179639, LOC105179640, LOC105179660, LOC105179703, LOC105179744, LOC105179758, LOC105179779, LOC105179796, LOC105179813, LOC105179854, LOC105179888, LOC105179889, LOC105179894, LOC105179904,
LOC105179908, LOC105179909, LOC105179910, LOC105179911, LOC105179918, LOC105179920, LOC105179925, LOC105179937, LOC105179944, LOC105179974, LOC105179983, LOC105179993, LOC105180040, LOC105180041, LOC105180057, LOC105180082, LOC105180095, LOC105180123, LOC105180126, LOC105180166, LOC105180194, LOC105180206, LOC105180223, LOC105180248, LOC105180270,
LOC105180271, LOC105180277, LOC105180284, LOC105180303, LOC105180304, LOC105180339, LOC105180371, TRNAA-AGC, TRNAA-CGC, TRNAD-GUC, TRNAG-GCC, TRNAG-UCC, TRNAL-AAG, TRNAP-CGG, TRNAR-CCG, TRNAR-UCU, TRNAS-GCU, TRNAT-CGU, TRNAV-AAC, TRNAW-CCA, TRNAY-GUA

Product: ethylene-responsive transcription factor ERN1 pseudogene
